Pathway: Cobalamin transport and metabolism - Pseudomyxococcus hansupus
KEGG pathway mym04980
Organism: Pseudomyxococcus hansupus (Prokaryotes > Bacteria > Myxococcota > Pseudomyxococcus)
Projected from a reference pathway through KEGG orthologs, so not all of it need apply to this organism.
Only part of this genome's gene assignments is listed here.
Class: Organismal Systems > Digestive system

## Interactions and regulation (reference wiring, genes placed by orthology)
Key: -> activation, -| inhibition, => induced expression, =| repressed expression, --- binding, -+- dissociation, ..> indirect effect, -/- lost interaction, ... state change.
A176_000954 [MMAB] -> Cob(II)alamin (binding/association)
Cobamide coenzyme -> A176_004785 [MUT]/A176_004786 [MUT]

## Genes
A176_005020: 5-methyltetrahydrofolate--homocysteine methyltransferase [K00548; EC 2.1.1.13]
A176_000954: ATP:Cob(I)alamin adenosyltransferase [K00798; EC 2.5.1.17]
A176_004785: Methylmalonyl-CoA mutase [K01847; EC 5.4.99.2]
A176_004786: Methylmalonyl-CoA mutase [K01847; EC 5.4.99.2]
